# Protein biosynthesis > mRNA quality control > NMD Nonsense-Mediated Decay > eRF1-eRF3 aberrant mRNA detection complex > GTPase component eRF3

Organism: Zea mays
Source: MapMan bin assignment (PLAZA 5.0)

Genes assigned to this bin (2):
- LOC100384492 (eukaryotic peptide chain release factor GTP-binding subunit ERF3A)
- LOC103646667 (eukaryotic peptide chain release factor GTP-binding subunit ERF3A)

Identifier: 17.3.2.1.2
Parent bin: Protein biosynthesis > mRNA quality control > NMD Nonsense-Mediated Decay > eRF1-eRF3 aberrant mRNA detection complex
